EMBL GEMs Microtetraspora glauca NRRL B 3735: Valine, leucine, and isoleucine metabolism
Organism: Microtetraspora glauca NRRL B 3735
20 reactions and 19 genes.
The model file names no subsystems; reactions are grouped by the subsystem or pathway that their identifiers have in BiGG, VMH, KEGG or MetaCyc, so a group may be only a fragment of its pathway.

- H2O + (S)-3-Hydroxyisobutyryl-CoA -> Coenzyme A + H+ + 3-Hydroxy-2-methylpropanoate in the cytosol. 3-hydroxyisobutyryl-CoA hydrolase (EC 3.1.2.4), no gene assigned.
- Nicotinamide adenine dinucleotide + 3-Hydroxy-2-methylpropanoate -> H+ + Nicotinamide adenine dinucleotide - reduced + (S)-Methylmalonate semialdehyde in the cytosol. 3-hydroxyisobutyrate dehydrogenase (EC 1.1.1.35), no gene assigned.
- H+ + 2 Pyruvate -> (S)-2-Acetolactate + CO2 in the cytosol. Acetolactate synthase (EC 2.2.1.6), encoded by WP_030492487.1 and WP_030492488.1.
- (R)-2,3-Dihydroxy-3-methylbutanoate + Nicotinamide adenine dinucleotide phosphate <-> (S)-2-Acetolactate + H+ + Nicotinamide adenine dinucleotide phosphate - reduced in the cytosol. Ketol-acid reductoisomerase (2,3-dihydroxy-3-methylbutanoate) (EC 1.1.1.86), encoded by WP_030492486.1.
- O2 + 2 Isobutyryl-CoA -> 2 H2O + 2 2-Methylprop-2-enoyl-CoA in the cytosol. Acyl CoA dehydrogenase  isobutyryl CoA (EC 1.3.99.2), encoded by WP_036414318.1.
- (R)-2,3-Dihydroxy-3-methylbutanoate -> 3-Methyl-2-oxobutanoate + H2O in the cytosol. Dihydroxy-acid dehydratase (2,3-dihydroxy-3-methylbutanoate) (EC 4.2.1.9), encoded by WP_030497377.1 or WP_030498690.1.
- 3-Methyl-2-oxobutanoate + Acetyl-CoA + H2O -> 3-Carboxy-3-hydroxy-4-methylpentanoate + Coenzyme A + H+ in the cytosol. 2-isopropylmalate synthase (EC 2.3.3.13), encoded by WP_030492469.1 or WP_030494151.1 or WP_030498006.1 or WP_036415118.1.
- 2-Isopropylmaleate + H2O <-> 3-Carboxy-3-hydroxy-4-methylpentanoate in the cytosol. 2-isopropylmalate hydratase (EC 4.2.1.33), encoded by WP_030496948.1 and WP_030496949.1.
- H2O + Nicotinamide adenine dinucleotide + L-Valine <-> 3-Methyl-2-oxobutanoate + H+ + Nicotinamide adenine dinucleotide - reduced + Ammonium in the cytosol. Valine dehydrogenase (EC 1.4.1.23, 1.4.1.9), encoded by WP_030496503.1.
- 2-Oxoglutarate + L-Valine <-> 3-Methyl-2-oxobutanoate + L-Glutamate in the cytosol. Valine transaminase (EC 2.6.1.6), encoded by WP_030492476.1 or WP_030493549.1 or WP_030497134.1.
- 2-Oxoglutarate + L-Isoleucine <-> (S)-3-Methyl-2-oxopentanoate + L-Glutamate in the cytosol. Isoleucine transaminase (EC 2.6.1.42), encoded by WP_030492476.1 or WP_030493549.1.
- 2-Oxoglutarate + L-Leucine <-> 4-Methyl-2-oxopentanoate + L-Glutamate in the cytosol. Leucine transaminase (EC 2.6.1.67), encoded by WP_030492476.1 or WP_030493549.1 or WP_030497134.1.
- H2O + L-Leucine + Nicotinamide adenine dinucleotide <-> 4-Methyl-2-oxopentanoate + H+ + Nicotinamide adenine dinucleotide - reduced + Ammonium in the cytosol. L leucine dehydrogenase (EC 1.4.1.9), encoded by WP_030496503.1.
- 3-Carboxy-2-hydroxy-4-methylpentanoate + Nicotinamide adenine dinucleotide -> 3-Carboxy-4-methyl-2-oxopentanoate + H+ + Nicotinamide adenine dinucleotide - reduced in the cytosol. 3-isopropylmalate dehydrogenase (EC 1.1.1.85), encoded by WP_030492477.1.
- 3-Carboxy-4-methyl-2-oxopentanoate + H+ -> 4-Methyl-2-oxopentanoate + CO2 in the cytosol. 2-Oxo-4-methyl-3-carboxypentanoate decarboxylation (EC 1.1.1.85), spontaneous (no gene).
- 3-Carboxy-2-hydroxy-4-methylpentanoate <-> 2-Isopropylmaleate + H2O in the cytosol. 3-isopropylmalate dehydratase (EC 4.2.1.33), encoded by WP_030496948.1 and WP_030496949.1.
- L-Threonine -> 2-Oxobutanoate + Ammonium in the cytosol. L-threonine deaminase (EC 4.3.1.19), encoded by WP_030494900.1 or WP_030497201.1.
- 2-Oxobutanoate + H+ + Pyruvate -> (S)-2-Aceto-2-hydroxybutanoate + CO2 in the cytosol. 2-aceto-2-hydroxybutanoate synthase (EC 2.2.1.6), no gene assigned.
- (S)-2-Aceto-2-hydroxybutanoate + H+ + Nicotinamide adenine dinucleotide phosphate - reduced <-> (R)-2,3-Dihydroxy-3-methylpentanoate + Nicotinamide adenine dinucleotide phosphate in the cytosol. Ketol-acid reductoisomerase (2-Acetolactate) (EC 1.1.1.86), encoded by WP_030492486.1.
- (R)-2,3-Dihydroxy-3-methylpentanoate -> (S)-3-Methyl-2-oxopentanoate + H2O in the cytosol. Dihydroxy-acid dehydratase (2,3-dihydroxy-3-methylpentanoate) (EC 4.2.1.9), encoded by WP_030497377.1 or WP_030498690.1.